Organism: Magnolia biondii
Source: MapMan bin assignment (PLAZA 5.0)

Genes assigned to this bin (1):
- MBI06_g10159_MAGBIO

MapMan bin: Protein translocation > nucleus > nucleocytoplasmic transport > nuclear pore complex (NPC) > transmembrane ring > nucleoporin (GP210)
Identifier: 23.5.1.1.4.1
Parent bin: Protein translocation > nucleus > nucleocytoplasmic transport > nuclear pore complex (NPC) > transmembrane ring
